Sulfur metabolism in Granulicoccus phenolivorans DSM 17626
Subsystem of EMBL GEMs Granulicoccus phenolivorans DSM 17626, a genome-scale metabolic model of Granulicoccus phenolivorans DSM 17626. It holds 3 reactions and 3 genes.
The model file names no subsystems; reactions are grouped by the subsystem or pathway that their identifiers have in BiGG, VMH, KEGG or MetaCyc, so a group may be only a fragment of its pathway.

reaction | equation | compartment | EC | gene rule | PMID
ALDD31: Aminoacetaldehyde oxidation | Aminoacetaldehyde + H2O + Nicotinamide adenine dinucleotide -> Glycine + 2 H+ + Nicotinamide adenine dinucleotide - reduced | cytosol | - | WP_026927456.1 | -
MSHAMID | H2O + Bimane conjugated mycothiol (mtb) -> 1D-myo-inositol 2-deoxy-D-glucopyranoside + Acetyl-cystine-bimane | cytosol | - | WP_026925856.1 | -
MSHS: Mycothiol synthase | Acetyl-CoA + Cys-1D-myo-inositol 2-deoxy-D-glucopyranoside -> Coenzyme A + Mycothiol (reduced) | cytosol | - | WP_051214853.1 | -

Genes: WP_026927456.1, WP_026925856.1, WP_051214853.1